Organism: Erigeron canadensis
Source: MapMan bin assignment (PLAZA 5.0)

Genes assigned to this bin (1):
- ECA248G3306

MapMan bin: Photosynthesis > photophosphorylation > photosystem II > photosynthetic acclimation > regulatory acetylation > lysine acetyltransferase (NSI)
Identifier: 1.1.1.5.2.1
Parent bin: Photosynthesis > photophosphorylation > photosystem II > photosynthetic acclimation > regulatory acetylation
